NAD(+) biosynthesis in Corynebacterium phoceense

Class: Cofactor biosynthesis. Proteins placed by automatic annotation (unreviewed entries).

Sub-pathway: iminoaspartate from L-aspartate (oxidase route)
Step 1 of 1: L-aspartate oxidase (EC 1.4.3.16). Genes: EJK80_08130 (A0A540R6I3)
  L-aspartate + O2 = iminosuccinate + H2O2 [RHEA:25876]

Sub-pathway: nicotinate D-ribonucleotide from nicotinate
Step 1 of 1: nicotinate phosphoribosyltransferase (EC 6.3.4.21). Genes: EJK80_06495 (A0A540R7D3)
  5-phospho-alpha-D-ribose 1-diphosphate + nicotinate + ATP + H2O = nicotinate beta-D-ribonucleotide + ADP + phosphate + diphosphate [RHEA:36163]

Sub-pathway: quinolinate from iminoaspartate
Step 1 of 1: quinolinate synthase (EC 2.5.1.72). Genes: nadA (EJK80_08135, A0A540R6S2)
  iminosuccinate + dihydroxyacetone phosphate = quinolinate + phosphate + 2 H2O + H(+) [RHEA:25888]

Sub-pathway: nicotinate D-ribonucleotide from quinolinate
Step 1 of 1: nicotinate-nucleotide diphosphorylase (carboxylating) (EC 2.4.2.19). Genes: nadC (EJK80_08125, A0A540R6E0)
  nicotinate beta-D-ribonucleotide + CO2 + diphosphate = quinolinate + 5-phospho-alpha-D-ribose 1-diphosphate + 2 H(+) [RHEA:12733]

Sub-pathway: deamido-NAD(+) from nicotinate D-ribonucleotide
Step 1 of 1: nicotinate-nucleotide adenylyltransferase (EC 2.7.7.18). Genes: nadD (EJK80_06955, A0A540R6Y2)
  nicotinate beta-D-ribonucleotide + ATP + H(+) = deamido-NAD(+) + diphosphate [RHEA:22860]

Sub-pathway: NAD(+) from deamido-NAD(+) (ammonia route)
Step 1 of 1: NAD(+) synthase (EC 6.3.1.5). Genes: nadE (EJK80_06555, A0A540R7G5)
  deamido-NAD(+) + NH4(+) + ATP = AMP + diphosphate + NAD(+) + H(+) [RHEA:21188]
